Peptidyl-diphthamide biosynthesis in Ophiocordyceps australis

Class: Protein modification. Proteins placed by automatic annotation (unreviewed entries).

Member: 2-(3-amino-3-carboxypropyl)histidine synthase (EC 2.5.1.108). Genes: CDD81_7487 (A0A2C5YGK8), CDD82_2076 (A0A2C5ZV42)
  L-histidyl-[translation elongation factor 2] + S-adenosyl-L-methionine = 2-[(3S)-amino-3-carboxypropyl]-L-histidyl-[translation elongation factor 2] + S-methyl-5'-thioadenosine + H(+) [RHEA:36783]
Member: diphthine methyl ester synthase (EC 2.1.1.314). Genes: CDD81_3917 (A0A2C5YDB0), CDD82_6916 (A0A2C5YT64)
  2-[(3S)-amino-3-carboxypropyl]-L-histidyl-[translation elongation factor 2] + 4 S-adenosyl-L-methionine = diphthine methyl ester-[translation elongation factor 2] + 4 S-adenosyl-L-homocysteine + 3 H(+) [RHEA:42652]
Member. Genes: CDD82_2219 (A0A2C5XVJ9)
  [3Fe-4S](1+)-[protein] + Fe(2+)-[Dph3] = [3Fe-4S](0)-[protein] + Fe(3+)-[Dph3] [RHEA:71235]
  2 [3Fe-4S](0)-[protein] + 2 Fe(2+)-[Dph3] + NADH = 2 [4Fe-4S](1+)-[protein] + 2 [Dph3] + NAD(+) + H(+) [RHEA:71239]
Member. Genes: CDD81_1146 (A0A2C5XU66)
  2 [3Fe-4S](0)-[protein] + 2 Fe(2+)-[Dph3] + NADH = 2 [4Fe-4S](1+)-[protein] + 2 [Dph3] + NAD(+) + H(+) [RHEA:71239]
  [3Fe-4S](1+)-[protein] + Fe(2+)-[Dph3] = [3Fe-4S](0)-[protein] + Fe(3+)-[Dph3] [RHEA:71235]
Other members. Genes: CDD81_8044 (A0A2C5X8T2), CDD82_2585 (A0A2C5XU79), CDD81_7649 (A0A2C5XXP5), CDD82_5250 (A0A2C5Z2D3)
